Pathway: DNA replication - Corynebacterium suranareeae
KEGG pathway csur03030
Organism: Corynebacterium suranareeae (Prokaryotes > Bacteria > Actinomycetota > Corynebacterium)
The steps and any description are KEGG's general ones. This genome's genes are matched to them by orthology.
Class: Genetic Information Processing > Replication and repair

A complex network of interacting proteins and enzymes is required for DNA replication. Generally, DNA replication follows a multistep enzymatic pathway. At the DNA replication fork, a DNA helicase (DnaB or MCM complex) precedes the DNA synthetic machinery and unwinds the duplex parental DNA in cooperation with the SSB or RPA. On the leading strand, replication occurs continuously in a 5 to 3 direction, whereas on the lagging strand, DNA replication occurs discontinuously by synthesis and joining of short Okazaki fragments. In prokaryotes, the leading strand replication apparatus consists of a DNA polymerase (pol III core), a sliding clamp (beta), and a clamp loader (gamma delta complex). The DNA primase (DnaG) is needed to form RNA primers. Normally, during replication of the lagging-strand DNA template, an RNA primer is removed either by an RNase H or by the 5 to 3 exonuclease activity of DNA pol I, and the DNA ligase joins the Okazaki fragments. In eukaryotes, three DNA polymerases (alpha, delta, and epsilon) have been identified. DNA primase forms a permanent complex with DNA polymerase alpha. PCNA and RFC function as a clamp and a clamp loader. FEN 1 and RNase H1 remove the RNA from the Okazaki fragments and DNA ligase I joins the DNA.

Genes
  polC (N24_2188): DNA polymerase III epsilon subunit [K02342; EC 2.7.7.7]
  N24_0366: DNA polymerase III subunit epsilon [K02342; EC 2.7.7.7]
  N24_1364: DNA polymerase III subunit epsilon [K02342; EC 2.7.7.7]
  N24_1404: DNA polymerase III epsilon subunit [K02342; EC 2.7.7.7]
  dnaE (N24_2202): DNA polymerase III subunit alpha [K02337; EC 2.7.7.7]
  dnaZX (N24_0361): DNA polymerase III subunits gamma and tau [K02343; EC 2.7.7.7]
  dnaX (N24_0440): DNA polymerase III subunit delta' [K02341; EC 2.7.7.7]
  holA (N24_2421): DNA polymerase III subunit delta [K02340; EC 2.7.7.7]
  dnaB (N24_3061): replicative DNA helicase [K02314; EC 5.6.2.3]
  dnaG (N24_2331): DNA primase [K02316; EC 2.7.7.101]
  N24_1916: single-stranded DNA-binding protein [K03111]
  N24_2531: single-stranded DNA-binding protein [K03111]
  N24_3063: single-stranded DNA-binding protein [K03111]
  N24_2302: bifunctional RNase H/acid phosphatase [K22316; EC 3.1.26.4, 3.1.3.73]
  rnhB (N24_2105): ribonuclease HII [K03470; EC 3.1.26.4]
  polA (N24_1442): DNA polymerase I [K02335; EC 2.7.7.7]
  ligA (N24_1365): NAD-dependent DNA ligase LigA [K01972; EC 6.5.1.2]
